AGORA2 Enterobacter hormaechei ATCC 49162: Inositol phosphate metabolism
Organism: Enterobacter hormaechei ATCC 49162
11 reactions and 9 genes.

1. 1-Phosphatidyl-1D-Myo-Inositol-3, 4-Bisphosphate 4-Phosphohydrolase, EC 3.1.3.66
   H2O + 1-phosphatidyl-1D-myo-inositol 3,4-bisphosphate(5-) => 1-phosphatidyl-1D-myo-inositol 3-phosphate(3-) + phosphate  (cytosol)
   Genes: BH712_RS11980

2. Phosphatidylinositol-3, 4, 5-Trisphosphate 3-Phosphatase, EC 3.1.3.67
   H2O + 1-phosphatidyl-1D-myo-inositol 3,4-bisphosphate(5-) => 1-phosphatidyl-1D-myo-inositol 4-phosphate(3-) + phosphate  (cytosol)
   Genes: hxpB

3. ATP:1-phosphatidyl-1D-myo-inositol-4-phosphate 5-phosphotransferase
   ATP + 1-phosphatidyl-1D-myo-inositol 4-phosphate(3-) <=> ADP + H+ + phosphatidylinositol 4,5-bisphosphate  (cytosol)
   Genes: aroK

4. Phosphatidylinositol-3,4,5-trisphosphate 3-phosphohydrolase
   H2O + 1-phosphatidyl-1D-myo-inositol 3,4,5-trisphosphate(7-) <=> phosphatidylinositol 4,5-bisphosphate + phosphate  (cytosol)
   Genes: I6L63_RS06865

5. Inositol-1, 3-Bisphosphate 3-Phosphatase, EC 3.1.3.64
   H2O + 1D-myo-Inositol 1,3-bisphosphate => 1D-myo-inositol 1-phosphate(2-) + phosphate  (cytosol)
   Genes: hxpB

6. Myo-Inositol 1-Phosphatase, EC 3.1.3.25
   H2O + 1D-myo-inositol 1-phosphate(2-) => myo-inositol + phosphate  (cytosol)
   Genes: BH712_RS16210

7. Inositol-1, 4, 5-Trisphosphate 3-Kinase
   ATP + 1D-myo-inositol 1,4,5-trisphosphate(6-) => ADP + H+ + 1D-myo-inositol 1,3,4,5-tetrakisphosphate(8-)  (cytosol)
   Genes: lpxK or BH712_RS06220

8. Inositol-3, 4-Bisphosphate 4-Phosphatase, EC 3.1.3.66
   H2O + 1D-myo-Inositol 3,4-bisphosphate => 1D-myo-inositol 3-phosphate(2-) + phosphate  (cytosol)
   Genes: BH712_RS11980

9. Myo-Inositol 3-Phosphatase, EC 3.1.3.25
   H2O + 1D-myo-inositol 3-phosphate(2-) => myo-inositol + phosphate  (cytosol)
   Genes: BH712_RS16210

10. Myo-Inositol 4-Phosphatase, EC 3.1.3.25
   H2O + 1D-myo-inositol 4-phosphate(2-) => myo-inositol + phosphate  (cytosol)
   Genes: BH712_RS16210

11. myo-Inositol-hexakisphosphate 6-phosphohydrolase
   H2O + myo-inositol hexakisphosphate(12-) <=> myo-inositol 1,3,4,5,6-pentakisphosphate(10-) + phosphate  (cytosol)
   Genes: BH712_RS11080 or serB

Genes: BH712_RS11980, hxpB, lpxK, BH712_RS06220, BH712_RS16210, BH712_RS11080, serB, I6L63_RS06865, aroK